A KEGG organism pathway
Organism: Candidatus Thiothrix putei (Prokaryotes > Bacteria > other Gammaproteobacteria > Thiothrix)
Projected from a reference pathway through KEGG orthologs, so not all of it need apply to this organism.
Only part of this genome's gene assignments is listed here.

Reaction sequence 1 (genes listed for only part of it):
1) Phosphoenolpyruvate + D-Erythrose 4-phosphate => 2-Dehydro-3-deoxy-D-arabino-heptonate 7-phosphate. Phosphoenolpyruvate + D-Erythrose 4-phosphate + H2O <=> 2-Dehydro-3-deoxy-D-arabino-heptonate 7-phosphate + Orthophosphate (R01826, EC 2.5.1.54). Catalysed by 3-deoxy-7-phosphoheptulonate synthase: aroG (QJT81_10985).
2) 2-Dehydro-3-deoxy-D-arabino-heptonate 7-phosphate => 3-Dehydroquinate. 2-Dehydro-3-deoxy-D-arabino-heptonate 7-phosphate <=> 3-Dehydroquinate + Orthophosphate (R03083, EC 4.2.3.4). Catalysed by 3-dehydroquinate synthase: aroB (QJT81_17515).
3) 3-Dehydroquinate <=> 3-Dehydroshikimate. 3-Dehydroquinate <=> 3-Dehydroshikimate + H2O (R03084, EC 4.2.1.10). Catalysed by 3-dehydroquinate dehydratase II: aroQ (QJT81_16075).
4) 3-Dehydroshikimate <=> Shikimate. Shikimate + NADP+ <=> 3-Dehydroshikimate + NADPH + H+ (R02413, EC 1.1.1.25). Catalysed by shikimate dehydrogenase: aroE (QJT81_11175).
5) Shikimate => Shikimate 3-phosphate. Reaction R02412.
6) Shikimate 3-phosphate <=> 5-O-(1-Carboxyvinyl)-3-phosphoshikimate. Phosphoenolpyruvate + Shikimate 3-phosphate <=> Orthophosphate + 5-O-(1-Carboxyvinyl)-3-phosphoshikimate (R03460, EC 2.5.1.19). Catalysed by 3-phosphoshikimate 1-carboxyvinyltransferase: aroA (QJT81_12040).
7) 5-O-(1-Carboxyvinyl)-3-phosphoshikimate => Chorismate. 5-O-(1-Carboxyvinyl)-3-phosphoshikimate <=> Chorismate + Orthophosphate (R01714, EC 4.2.3.5). Catalysed by chorismate synthase: aroC (QJT81_06910).

Reaction sequence 2 (genes listed for only part of it):
1) Chorismate => Anthranilate. Chorismate + Ammonia <=> Anthranilate + Pyruvate + H2O (R00985, EC 4.1.3.27). Catalysed by anthranilate synthase component I: trpE (QJT81_09155); anthranilate synthase component II: QJT81_09145. Alternatively: Chorismate + L-Glutamine <=> Anthranilate + Pyruvate + L-Glutamate (R00986, EC 4.1.3.27). Catalysed by anthranilate synthase component I: trpE; anthranilate synthase component II: QJT81_09145.
2) Anthranilate <=> N-(5-Phospho-D-ribosyl)anthranilate. Reaction R01073.
3) N-(5-Phospho-D-ribosyl)anthranilate <=> 1-(2-Carboxyphenylamino)-1-deoxy-D-ribulose 5-phosphate. Reaction R03509.
4) 1-(2-Carboxyphenylamino)-1-deoxy-D-ribulose 5-phosphate <=> Indoleglycerol phosphate. 1-(2-Carboxyphenylamino)-1-deoxy-D-ribulose 5-phosphate <=> Indoleglycerol phosphate + CO2 + H2O (R03508, EC 4.1.1.48). Catalysed by indole-3-glycerol phosphate synthase: trpC (QJT81_12760).
5) Indoleglycerol phosphate <=> L-Tryptophan. L-Serine + Indoleglycerol phosphate <=> L-Tryptophan + D-Glyceraldehyde 3-phosphate + H2O (R02722, EC 4.2.1.20). Catalysed by tryptophan synthase alpha chain: trpA (QJT81_05855).

Further reactions:
Chorismate <=> Prephenate (R01715, EC 5.4.99.5). Catalysed by chorismate mutase / prephenate dehydratase: pheA (QJT81_08235).
Prephenate => Phenylpyruvate. Prephenate <=> Phenylpyruvate + H2O + CO2 (R01373, EC 4.2.1.51). Catalysed by chorismate mutase / prephenate dehydratase: pheA.
Phenylpyruvate <=> L-Phenylalanine. L-Phenylalanine + 2-Oxoglutarate <=> Phenylpyruvate + L-Glutamate (R00694, EC 2.6.1.9). Catalysed by histidinol-phosphate aminotransferase: hisC (QJT81_11215), hisC (QJT81_14595).
3-(4-Hydroxyphenyl)pyruvate <=> L-Tyrosine. L-Tyrosine + 2-Oxoglutarate <=> 3-(4-Hydroxyphenyl)pyruvate + L-Glutamate (R00734, EC 2.6.1.9). Catalysed by histidinol-phosphate aminotransferase: hisC.
L-Arogenate => L-Phenylalanine. L-Arogenate <=> L-Phenylalanine + H2O + CO2 (R00691, EC 4.2.1.51). Catalysed by chorismate mutase / prephenate dehydratase: pheA.
Indoleglycerol phosphate <=> Indole. Indoleglycerol phosphate <=> Indole + D-Glyceraldehyde 3-phosphate (R02340, EC 4.2.1.20). Catalysed by tryptophan synthase alpha chain: trpA.
Indole => L-Tryptophan. L-Serine + Indole <=> L-Tryptophan + H2O (R00674, EC 4.2.1.20). Catalysed by tryptophan synthase alpha chain: trpA.

The pathway described above: Phenylalanine, tyrosine and tryptophan biosynthesis - Candidatus Thiothrix putei
KEGG pathway tput00400
Class: Metabolism > Amino acid metabolism

Modules complete in this genome:
Shikimate pathway, phosphoenolpyruvate + erythrose-4P => chorismate (M00022)
Tryptophan biosynthesis, chorismate => tryptophan (M00023)
